# Protein export - Streptomyces huasconensis
KEGG pathway shk03060
Organism: Streptomyces huasconensis (Prokaryotes > Bacteria > Actinomycetota > Streptomyces)
Derived from the reference map by orthology, which does not show that the pathway is active here.
Class: Genetic Information Processing > Folding, sorting and degradation

The protein export is the active transport of proteins from the cytoplasm to the exterior of the cell, or to the periplasmic compartment in Gram-negative bacteria. The sec dependent pathway is the general protein export system that transports newly synthesized proteins into or across the cell membrane. The translocation channel is formed from a conserved trimeric membrane protein complex, called the Sec61/SecY complex. The twin-arginine translocation (Tat) pathway is another protein transport system that transports folded proteins in bacteria, archaea, and chloroplasts. Many Tat systems comprise three functionally different membrane proteins, TatA, TatB, and TatC, but TatA and TatE seem to have overlapping functions, with TatA having by far the more important role.

Genes
  secY (J2N69_22125): preprotein translocase subunit SecY [K03076]
  secE (J2N69_21930): preprotein translocase subunit SecE [K03073]
  secG (J2N69_08075): preprotein translocase subunit SecG [K03075]
  secD (J2N69_05610): protein translocase subunit SecD [K03072]
  secF (J2N69_05605): protein translocase subunit SecF [K03074]
  secD (J2N69_01490): protein translocase subunit SecD [K12257]
  yajC (J2N69_05615): preprotein translocase subunit YajC [K03210]
  J2N69_13085: YidC/Oxa1 family membrane protein insertase [K03217]
  yidC (J2N69_18555): membrane protein insertase YidC [K03217]
  secA (J2N69_13890): preprotein translocase subunit SecA [K03070; EC 7.4.2.8]
  ffh (J2N69_26800): signal recognition particle protein [K03106; EC 3.6.5.4]
  ffs (J2N69_17750): signal recognition particle sRNA small type [K01983]
  ftsY (J2N69_26770): signal recognition particle-docking protein FtsY [K03110]
  J2N69_09170: ArsA family ATPase [K01551; EC 7.3.2.7, 7.3.-.-]
  tatA (J2N69_06255): Sec-independent protein translocase subunit TatA [K03116]
  J2N69_24365: Sec-independent protein translocase subunit TatB [K03117]
  tatC (J2N69_06250): twin-arginine translocase subunit TatC [K03118]
  lepB (J2N69_26855): signal peptidase I [K03100; EC 3.4.21.89]
  lepB (J2N69_26860): signal peptidase I [K03100; EC 3.4.21.89]
  lepB (J2N69_26865): signal peptidase I [K03100; EC 3.4.21.89]
  lepB (J2N69_26870): signal peptidase I [K03100; EC 3.4.21.89]
  lspA (J2N69_08865): signal peptidase II [K03101; EC 3.4.23.36]
  J2N69_28315: signal peptidase I [K13280; EC 3.4.21.89]
